AGORA2 Clostridium hathewayi 12489931: Fructose and mannose metabolism
Organism: Clostridium hathewayi 12489931
15 reactions and 30 genes.

1. D-Fructose 1-Phosphate D-Glyceraldehyde-3-Phosphate-Lyase (FBA2), EC 4.1.2.13
   D-Fructose 1-phosphate <=> Dihydroxyacetone phosphate + D-Glyceraldehyde  (cytosol)
   Genes: g.32467.CDS.1372 or g.32467.CDS.1423 or g.32467.CDS.5472 or g.32467.CDS.1209 or g.32467.CDS.1781 or g.32467.CDS.4333
   Rhea 30854; KEGG R02568; MetaNetX MNXR99460

2. L-fuculose 1-phosphate aldolase (FCLPA), EC 4.1.2.17
   L-Fuculose 1-phosphate <=> Dihydroxyacetone phosphate + (S)-lactaldehyde  (cytosol)
   Genes: g.32467.CDS.4360 or g.32467.CDS.2436
   MetaNetX MNXR82812

3. Rhamnulose-1-phosphate aldolase (RMPA), EC 4.1.2.19
   L-Rhamnulose 1-phosphate <=> Dihydroxyacetone phosphate + (S)-lactaldehyde  (cytosol)
   Genes: g.32467.CDS.3787
   MetaNetX MNXR84117

4. Triokinase (TRIOK), EC 2.7.1.28
   ATP + D-Glyceraldehyde => ADP + Glyceraldehyde 3-phosphate + H+  (cytosol)
   Genes: g.32467.CDS.6024
   KEGG R01059; MetaNetX MNXR104940

5. L-fucose isomerase (FCI), EC 5.3.1.25
   L-fucose <=> L-fuculose  (cytosol)
   Genes: g.32467.CDS.4057
   MetaNetX MNXR2192

6. L-fuculokinase (FCLK), EC 2.7.1.51
   ATP + L-fuculose => ADP + L-Fuculose 1-phosphate + H+  (cytosol)
   Genes: g.32467.CDS.4458
   MetaNetX MNXR2193

7. Fucokinase (FK), EC 2.7.1.52
   ATP + L-fucose => ADP + L-Fucose 1-phosphate + H+  (cytosol)
   Genes: g.32467.CDS.3034
   MetaNetX MNXR99595

8. Hexokinase (D-Mannose:ATP) (HEX4), EC 2.7.1.1, 2.7.1.7
   ATP + D-Mannose => ADP + H+ + D-Mannose 6-phosphate  (cytosol)
   Rhea 11031; KEGG R01326; MetaNetX MNXR95795

9. Mannose-6-Phosphate Isomerase (MAN6PI), EC 5.3.1.8
   D-Mannose 6-phosphate <=> D-Fructose 6-phosphate  (cytosol)
   Genes: ((g.32467.CDS.2250 or g.32467.CDS.3659)) or ((g.32467.CDS.2396))
   KEGG R01819; MetaNetX MNXR101382

10. Alpha-galactosidase (EC 3.2.1.22) (MANA4)
   H2O + mannotriose (beta-1,4) <=> D-Galactose + Melibiose  (cytosol)
   Genes: g.32467.CDS.4307 or g.32467.CDS.6065 or g.32467.CDS.3507 or g.32467.CDS.1029 or g.32467.CDS.4499 or g.32467.CDS.2885 or g.32467.CDS.5462 or g.32467.CDS.1439
   MetaNetX MNXR79744

11. L-rhamnose isomerase (RMI), EC 5.3.1.14
   L-Rhamnose <=> L-Rhamnulose  (cytosol)
   Genes: ((g.32467.CDS.3891)) or ((g.32467.CDS.3891))
   MetaNetX MNXR4630

12. rhamnulokinase (RMK), EC 2.7.1.5
   ATP + L-Rhamnulose => ADP + H+ + L-Rhamnulose 1-phosphate  (cytosol)
   Genes: g.32467.CDS.3750
   MetaNetX MNXR4631

13. D-Sorbitol Dehydrogenase (D-Fructose Producing) (SBTD_D2), EC 1.1.1.14, 1.1.1.15
   NAD+ + D-glucitol => D-Fructose + H+ + NADH  (cytosol)
   Genes: g.32467.CDS.2713
   KEGG R00875; MetaNetX MNXR104283

14. Hexokinase (D-Fructose:ATP) (HEX7), EC 2.7.1.1, 2.7.1.4
   ATP + D-Fructose => ADP + D-Fructose 6-phosphate + H+  (cytosol)
   KEGG R00867; MetaNetX MNXR100614

15. xylose isomerase (XYLI2), EC 5.3.1.5
   D-glucose <=> D-Fructose  (cytosol)
   Genes: g.32467.CDS.1956 or g.32467.CDS.1297 or g.32467.CDS.6019
   MetaNetX MNXR93649